A KEGG organism pathway
Organism: Bombus huntii (Hunt bumble bee) (Eukaryotes > Animals > Insects > Hymenoptera)
Derived from the reference map by orthology, which does not show that the pathway is active here.

Interactions and regulation (reference wiring, genes placed by orthology)
  tefu phosphorylates 126865876 [BRCA1].
  126865876 [BRCA1] binds 126873612 [BRIP1] and 126864127 [BARD1].
  126865876 [BRCA1] is linked to 126866396 [BRCA2] and Sem1 (relation type not given).
  126873612 [BRIP1] binds mus101/126874948 [TOPBP1].
  126866396 [BRCA2] binds Sem1.
  rad50 binds mre11.
  rad50 is linked to nbs (relation type not given).
  126867862 [BABAM] binds 126867982 [BRE] and 126865115 [BRCC3].

Genes
  mtSSB (126875108): single-stranded DNA-binding protein, mitochondrial [K03111]
  rad50 (126865649): DNA repair protein RAD50 isoform X1 [K10866; EC 3.6.-.-]
  mre11 (126867303): double-strand break repair protein MRE11 [K10865]
  nbs (126869224): uncharacterized protein LOC126869224 isoform X1 [K10867]
  tefu (126866921): serine-protein kinase ATM isoform X1 [K04728; EC 2.7.11.1]
  126865876: breast cancer type 1 susceptibility protein-like isoform X1 [K10605; EC 2.3.2.27]
  126864127: BRCA1-associated RING domain protein 1-like [K10683]
  126873612: Fanconi anemia group J protein homolog isoform X1 [K15362; EC 5.6.2.3]
  mus101 (126865042): DNA topoisomerase 2-binding protein 1-like isoform X1 [K10728]
  126874948: DNA topoisomerase 2-binding protein 1-A-like isoform X1 [K10728]
  126867862: BRISC and BRCA1-A complex member 1-like [K20776]
  126867982: BRISC and BRCA1-A complex member 2-like [K12173]
  126865115: lys-63-specific deubiquitinase BRCC36-like [K11864; EC 3.4.19.-]
  126866396: breast cancer type 2 susceptibility protein homolog [K08775]
  Sem1 (126864915): 26S proteasome complex subunit SEM1 [K10881]
  RpA-70 (126871928): replication protein A 70 kDa DNA-binding subunit isoform X1 [K07466]
  126865962: replication protein A 32 kDa subunit-like isoform X1 [K10739]
  126865963: replication protein A 32 kDa subunit-like isoform X1 [K10739]
  126863526: uncharacterized protein LOC126863526 [K10740]
  126871748: DNA repair protein RAD51 homolog A-like [K04482]
  Rad51D (126864926): DNA repair protein RAD51 homolog 4 isoform X1 [K10871]
  Xrcc2 (126864846): DNA repair protein XRCC2-like [K10879]
  126866380: DNA repair protein XRCC3-like isoform X1 [K10880]
  okr (126870039): DNA repair and recombination protein RAD54-like [K10875; EC 5.6.2.-]
  126866358: DNA repair and recombination protein RAD54B-like [K10877; EC 5.6.2.-]
  DNApol-delta (126873869): DNA polymerase delta catalytic subunit isoform X1 [K02327; EC 2.7.7.7]
  126864833: DNA polymerase delta subunit 2-like [K02328]
  126868860: DNA polymerase delta subunit 2-like isoform X1 [K02328]
  126864801: DNA polymerase delta subunit 3-like [K03504]
  Blm (126874761): recQ-like DNA helicase Blm isoform X1 [K10901; EC 5.6.2.4]
  Top3beta (126870867): DNA topoisomerase 3-beta-1 isoform X1 [K03165; EC 5.6.2.1]
  Top3alpha (126873149): DNA topoisomerase 3-alpha isoform X1 [K03165; EC 5.6.2.1]
  mus81 (126863815): crossover junction endonuclease MUS81 isoform X1 [K08991; EC 3.1.22.-]
  mms4 (126870658): crossover junction endonuclease EME1 [K10882; EC 3.1.22.-]

This pathway is Homologous recombination - Bombus huntii (Hunt bumble bee).
KEGG pathway bhun03440
Class: Genetic Information Processing > Replication and repair
